A KEGG organism pathway
Organism: Raineyella fluvialis (Prokaryotes > Bacteria > Actinomycetota > Raineyella)
Derived from the reference map by orthology, which does not show that the pathway is active here.

Reaction sequence 1 (genes listed for only part of it):
Step 1: Nitrate <=> Nitrite. Nitrite + Acceptor + H2O <=> Nitrate + Reduced acceptor (R00798, EC 1.7.99.-). Catalysed by assimilatory nitrate reductase electron transfer subunit: Rai3103_04955; nitrate reductase / nitrite oxidoreductase, alpha subunit: Rai3103_02565; nitrate reductase / nitrite oxidoreductase, beta subunit: narH (Rai3103_02570); nitrate reductase gamma subunit: narI (Rai3103_02580).
Step 2: Nitrite => Nitric oxide. Nitric oxide + H2O + Ferricytochrome c <=> Nitrite + Ferrocytochrome c + H+ (R00783, EC 1.7.2.1). Catalysed by nitrite reductase (NO-forming): Rai3103_00460. Alternatively: Nitric oxide + H2O + Oxidized azurin <=> Nitrite + Reduced azurin + H+ (R00785, EC 1.7.2.1). Catalysed by nitrite reductase (NO-forming): Rai3103_00460.
Step 3: Nitric oxide => Nitrous oxide. 2 Nitric oxide + 2 Ferrocytochrome c + 2 H+ <=> Nitrous oxide + 2 Ferricytochrome c + H2O (R00294, EC 1.7.2.5). Catalysed by nitric oxide reductase subunit B: Rai3103_05430.
Step 4: Nitrous oxide => Nitrogen. Reaction R02804. No gene is listed for this step.

Reaction sequence 2:
Step 1: Nitrate => Nitrite. Reaction R00798 (Rai3103_04955, Rai3103_02565, narH, narI), as in step 1 of reaction sequence 1. Alternatively: Nitrate + Hydroquinone <=> Nitrite + Quinone + H2O (R09497, EC 1.7.5.1). Catalysed by nitrate reductase / nitrite oxidoreductase, alpha subunit: Rai3103_02565; nitrate reductase / nitrite oxidoreductase, beta subunit: narH; nitrate reductase gamma subunit: narI.
Step 2: Nitrite => Ammonia. Ammonia + 3 NAD+ + 2 H2O <=> Nitrite + 3 NADH + 3 H+ (R00787, EC 1.7.1.15). Catalysed by nitrite reductase (NADH) small subunit: nirD (Rai3103_04970).

Further reactions:
- Carbamoyl phosphate => Carbamate. ATP + Carbamate <=> ADP + Carbamoyl phosphate (R01395, EC 2.7.2.2). Catalysed by carbamate kinase: arcC (Rai3103_06520).
- Ammonia => L-Glutamine. ATP + L-Glutamate + Ammonia <=> ADP + Orthophosphate + L-Glutamine (R00253, EC 6.3.1.2). Catalysed by glutamine synthetase: Rai3103_13950, glnT (Rai3103_10585), glnA (Rai3103_11390), glnA (Rai3103_11460).
- L-Glutamate <=> Ammonia. L-Glutamate + NAD+ + H2O <=> 2-Oxoglutarate + Ammonia + NADH + H+ (R00243, EC 1.4.1.2). Catalysed by glutamate dehydrogenase: Rai3103_14475.
- L-Glutamate <=> Ammonia. L-Glutamate + NADP+ + H2O <=> 2-Oxoglutarate + Ammonia + NADPH + H+ (R00248, EC 1.4.1.13). Catalysed by glutamate synthase (NADPH) small chain: gltD (Rai3103_13475).
- L-Glutamine => L-Glutamate. 2 L-Glutamate + NADP+ <=> L-Glutamine + 2-Oxoglutarate + NADPH + H+ (R00114, EC 1.4.1.13). Catalysed by glutamate synthase (NADPH) small chain: gltD.
- CO2 => HCO3-. HCO3- + H+ <=> CO2 + H2O (R10092, EC 4.2.1.1). Catalysed by carbonic anhydrase: Rai3103_15370.
- 2-Nitropropane => Nitrite. Ethylnitronate + Oxygen + Reduced FMN <=> Acetaldehyde + Nitrite + FMN + H2O (R00025, EC 1.13.12.16). Catalysed by nitronate monooxygenase: Rai3103_03380.

Other genes on the map:
- Rai3103_02560: MFS transporter [K02575]
- Rai3103_04965: MFS transporter [K02575]

The pathway described above: Nitrogen metabolism - Raineyella fluvialis
KEGG pathway rain00910
Class: Metabolism > Energy metabolism
